Protein neddylation in Sarcophilus harrisii

Class: Protein modification. Proteins placed by automatic annotation (unreviewed entries).

Other members. Genes: NAE1 (G3VNH4), UBA3 (G3WUU3)
